Organism: Triticum dicoccoides
Source: MapMan bin assignment (PLAZA 5.0)

Genes assigned to this bin (2):
- LOC119331115 (glyceraldehyde-3-phosphate dehydrogenase 1, cytosolic)
- LOC119338412 (glyceraldehyde-3-phosphate dehydrogenase 1, cytosolic-like)

MapMan bin: Cellular respiration > glycolysis > cytosolic glycolysis > glyceraldehyde 3-phosphate dehydrogenase activities > NAD-dependent glyceraldehyde 3-phosphate dehydrogenase
Identifier: 2.1.1.4.1
Parent bin: Cellular respiration > glycolysis > cytosolic glycolysis > glyceraldehyde 3-phosphate dehydrogenase activities
